# Exopolysaccharide biosynthesis - Mesorhizobium loti NZP2037
KEGG pathway mln00543
Organism: Mesorhizobium loti NZP2037 (Prokaryotes > Bacteria > Alphaproteobacteria > Mesorhizobium)
Derived from the reference map by orthology, which does not show that the pathway is active here.
Class: Metabolism > Glycan biosynthesis and metabolism

[Genes]
* A9174_24105: serine O-acetyltransferase [K00640; EC 2.3.1.30]
* A9174_01265: exopolysaccharide biosynthesis protein [K16566]
* A9174_01175: succinoglycan biosynthesis protein exoa [K16557; EC 2.4.-.-]
* A9174_01180: glycosyl transferase family 1 [K16558; EC 2.-.-.-]
* A9174_01170: glycosyl transferase family A [K16556; EC 2.4.-.-]
* A9174_12895: hypothetical protein [K16568]
* A9174_01165: glycosyl transferase [K16555; EC 2.4.-.-]
* A9174_01225: glycosyl transferase family A [K16564; EC 2.4.-.-]
